RNA biosynthesis > RNA polymerase II-dependent transcription > transcription co-activation > SAGA complex > HAT histone acetyltransferase module
Chara braunii, MapMan bin assignment (PLAZA 5.0)

Identifier: 15.3.4.3.1
Parent bin: RNA biosynthesis > RNA polymerase II-dependent transcription > transcription co-activation > SAGA complex
Child terms with annotated genes: RNA biosynthesis > RNA polymerase II-dependent transcription > transcription co-activation > SAGA complex > HAT histone acetyltransferase module > component GCN5/ADA4 (1); RNA biosynthesis > RNA polymerase II-dependent transcription > transcription co-activation > SAGA complex > HAT histone acetyltransferase module > component ADA2 (1); RNA biosynthesis > RNA polymerase II-dependent transcription > transcription co-activation > SAGA complex > HAT histone acetyltransferase module > component SGF29 (1)

RNA biosynthesis > RNA polymerase II-dependent transcription > transcription co-activation > SAGA complex > HAT histone acetyltransferase module > component GCN5/ADA4 (1):
CBR_g46433

RNA biosynthesis > RNA polymerase II-dependent transcription > transcription co-activation > SAGA complex > HAT histone acetyltransferase module > component ADA2 (1):
CBR_g12949

RNA biosynthesis > RNA polymerase II-dependent transcription > transcription co-activation > SAGA complex > HAT histone acetyltransferase module > component SGF29 (1):
CBR_g1018
